Organism: Oryza brachyantha
Source: MapMan bin assignment (PLAZA 5.0)

Xyloglucan (39):
- LOC102703534 (probable glycosyltransferase 3)
- LOC102704673 (probable glycosyltransferase 2)
- LOC102705105 (alpha-L-fucosidase 2-like)
- LOC102707113 (xyloglucan galactosyltransferase XLT2)
- LOC102708837 (xyloglucan endotransglucosylase/hydrolase protein 31-like)
- LOC102713141 (beta-galactosidase 3)
- LOC102714380 (galactoside 2-alpha-L-fucosyltransferase-like)
- LOC102715490 (fucosyltransferase 2-like)
- LOC102715769 (fucosyltransferase 2-like)
- LOC102716765 (probable xyloglucan 6-xylosyltransferase 1)
- LOC102718678 (alpha-L-fucosidase 2-like)
- LOC102719880 (GDSL esterase/lipase ACHE-like)
- LOC102721487 (alpha-xylosidase 1)
- LOC102721709 (galactoside 2-alpha-L-fucosyltransferase-like)
- OB01G41120
- OB01G47790
- OB02G20700
- OB02G20710
- OB02G40550
- OB02G40560
- OB02G40580
- OB03G13540
- OB03G42630
- OB04G21530
- OB04G21540
- OB05G30020
- OB06G16540
- OB06G16580
- OB06G16590
- OB06G16600
- OB06G16610
- OB06G16620
- OB07G11400
- OB07G20320
- OB08G17400
- OB08G19550
- OB09G17640
- OB09G19310
- OB10G24230

Xylan (49):
- LOC102704130 (protein REDUCED WALL ACETYLATION 1-like)
- LOC102704465 (probable beta-1,4-xylosyltransferase IRX9L)
- LOC102705568 (beta-1,2-xylosyltransferease XAX1-like)
- LOC102706067 (beta-1,2-xylosyltransferease XAX1)
- LOC102707601 (endo-1,4-beta-xylanase 1-like)
- LOC102707730 (endo-1,4-beta-xylanase 1-like)
- LOC102707754 (protein trichome birefringence-like 3)
- LOC102708040 (protein trichome birefringence-like 28)
- LOC102708143 (probable glucuronosyltransferase Os04g0103100)
- LOC102709258 (endo-1,4-beta-xylanase 1-like)
- LOC102712677 (probable glucuronosyltransferase Os01g0926700)
- LOC102715306 (protein REDUCED WALL ACETYLATION 3-like)
- LOC102716602 (beta-1,2-xylosyltransferease XAX1-like)
- LOC102716675 (probable glucuronosyltransferase Os04g0398600)
- LOC102716828 (protein trichome birefringence-like 28)
- LOC102716907 (protein trichome birefringence-like 34)
- LOC102717250 (probable beta-1,4-xylosyltransferase GT43E)
- LOC102718599 (UDP-glucuronate:xylan alpha-glucuronosyltransferase 1-like)
- LOC102719021 (alpha-1,3-arabinosyltransferase XAT3)
- LOC102719434 (protein REDUCED WALL ACETYLATION 3-like)
- LOC102719719 (protein trichome birefringence-like 34)
- LOC102719958 (protein trichome birefringence-like 28)
- LOC102722264 (probable glucuronosyltransferase Os01g0157700)
- OB01G51450
- OB01G51480
- OB02G26230
- OB02G38890
- OB03G16270
- OB03G23290
- OB03G24140
- OB03G27620
- OB03G36790
- OB03G45760
- OB03G45780
- OB03G45790
- OB04G26690
- OB04G34540
- OB05G19330
- OB05G21040
- OB05G21130
- OB05G25060
- OB06G33070
- OB07G29800
- OB07G32840
- OB07G32900
- OB10G13110
- OB10G14090
- OB11G10100
- OB12G10300

Heteromannan (24):
LOC102701029 LOC102703034 LOC102704896 LOC102712586 LOC102713778 LOC102713802 LOC102719143 LOC102719833 LOC102721675 OB01G34740 OB03G15290 OB03G46670 OB05G20100 OB06G10850 OB06G17810 OB06G20940 OB06G21700 OB06G24670 OB07G28680 OB08G20070 OB08G23280 OB10G17380 OB10G26850 OB12G11090

Mixed-linked glucan (8):
LOC102717149, OB04G19980, OB07G23930, OB07G23940, OB07G23950, OB07G23960, OB07G23970, OB08G13900

Arabinogalactan (14):
- OB04G25240
- OB01G47920
- OB05G30140
- LOC102700774 (beta-1,3-galactosyltransferase 7-like)
- OB06G13430
- LOC102707897 (beta-1,3-galactosyltransferase 7-like)
- OB12G13060
- OB01G48050
- LOC102713905 (probable beta-1,3-galactosyltransferase 8)
- LOC102718724 (probable beta-1,3-galactosyltransferase 2)
- OB12G18130
- OB08G11360
- OB02G14150
- LOC102712544 (probable beta-1,3-galactosyltransferase 2)

MapMan bin: Cell wall organisation > hemicellulose
Identifier: 21.2
Parent bin: Cell wall organisation
Child terms with annotated genes: Cell wall organisation > hemicellulose > xyloglucan (39); Cell wall organisation > hemicellulose > xylan (49); Cell wall organisation > hemicellulose > heteromannan (24); Cell wall organisation > hemicellulose > mixed-linked glucan (8); Cell wall organisation > hemicellulose > arabinogalactan (14)
